Organism: Asparagus officinalis
Source: MapMan bin assignment (PLAZA 5.0)

Genes assigned to this bin (19):
evm.TU.AsparagusV1_09.5.V1.1, evm.TU.AsparagusV1_05.2323.V1.1, evm.TU.AsparagusV1_02.590.V1.1, evm.TU.AsparagusV1_10.1187.V1.1, evm.TU.AsparagusV1_05.2554.V1.1, evm.TU.AsparagusV1_03.333.V1.1, evm.TU.AsparagusV1_10.200.V1.1, evm.TU.AsparagusV1_05.2475.V1.1, evm.TU.AsparagusV1_07.3204.V1.1, evm.TU.AsparagusV1_05.1723.V1.1, evm.TU.AsparagusV1_04.2189.V1.1, evm.TU.AsparagusV1_04.1697.V1.1, evm.TU.AsparagusV1_08.3489.V1.1, evm.TU.AsparagusV1_01.867.V1.1, evm.TU.AsparagusV1_07.2445.V1.1, evm.TU.AsparagusV1_02.365.V1.1, evm.TU.AsparagusV1_03.1871.V1.1, evm.TU.AsparagusV1_03.1248.V1.1, evm.TU.AsparagusV1_06.315.V1.1

MapMan bin: Protein homeostasis > ubiquitin-proteasome system > ubiquitin-fold protein conjugation > ubiquitin conjugation (ubiquitylation) > ubiquitin-ligase E3 activities > RING-domain E3 ligase activities > RING-H2-class ligase activities > ATL-subclass ligase
Identifier: 19.2.2.1.4.3.3.1
Parent bin: Protein homeostasis > ubiquitin-proteasome system > ubiquitin-fold protein conjugation > ubiquitin conjugation (ubiquitylation) > ubiquitin-ligase E3 activities > RING-domain E3 ligase activities > RING-H2-class ligase activities
